Escherichia coli O157:H7 F7508
==============================

Carbohydrate-active enzymes of this genome, by CAZy family (locus or protein name [GenBank protein]).
Taxonomy ID: 83334
Lineage: cellular organisms; Bacteria; Pseudomonadati; Pseudomonadota; Gammaproteobacteria; Enterobacterales; Enterobacteriaceae; Escherichia; Escherichia coli
Glycoside Hydrolases (GH) in 56 proteins; GlycosylTransferases (GT) in 47 proteins; Carbohydrate Esterases (CE) in 5 proteins; Carbohydrate-Binding Modules (CBM) in 8 proteins

GH1
  E4U80_05005 [QKA73247.1]
  E4U80_06050 [QKA73433.1]
GH2
  E4U80_22885 [QKA76406.1]
  E4U80_04075 (EbgA) [QKA73087.1]
GH3
  E4U80_16970 (NagZ) [QKA75351.1]
  E4U80_08970 (BglX) [QKA73964.1]
GH4
  E4U80_12010 [QKA74492.1]
  E4U80_26230 (MelA) [QKA77003.1]
  E4U80_00320 [QKA72385.1]
GH8
  E4U80_01420 (BcsZ) [QKA72589.1]
GH13
  E4U80_14845 (fragment) [QKA74988.1]
  E4U80_25600 (TreC) [QKA76888.1]
  E4U80_14850 (fragment) [QKA74989.1]
  E4U80_10840 (AmyA) [QKA74280.1]
  E4U80_01180 (MalS) [QKA72544.1]
GH23
  E4U80_24920 (SltY) [QKA76766.1]
  E4U80_06875 (MltF) [QKA73573.1]
  E4U80_04660 (MltC) [QKA77387.1]
  E4U80_15940 (EmtA) [QKA75167.1]
GH23+CBM50+CBM50
  E4U80_23805 (MltD) [QKA76566.1]
GH24
  E4U80_14455 [QKA74920.1]
  E4U80_12975 [QKA74661.1]
  E4U80_18995 [QKA75704.1]
  E4U80_16735 [QKA75310.1]
  E4U80_03640 [QKA73006.1]
  E4U80_20640 [QKA75999.1]
  E4U80_06480 (fragment) [QKA73506.1]
  E4U80_09260 [QKA74018.1]
  E4U80_10460 [QKA74216.1]
  E4U80_18385 [QKA75596.1]
  E4U80_14090 [QKA74863.1]
  E4U80_15405 [QKA75078.1]
GH25
  E4U80_09580 [QKA74072.1]
GH31
  E4U80_27550 (YihQ) [QKA77241.1]
  E4U80_00755 (YicI) [QKA72463.1]
GH32
  E4U80_07830 [QKA73750.1]
GH37
  E4U80_01480 (TreF) [QKA72600.1]
  E4U80_15885 (TreA) [QKA75156.1]
GH63
  E4U80_04055 [QKA73083.1]
GH65
  E4U80_14810 (YcjT) [QKA74982.1]
GH73
  E4U80_17105 (FlgJ) [QKA75378.1]
GH77
  E4U80_02195 (MalQ) [QKA72737.1]
GH102
  E4U80_05550 (MltA) [QKA73341.1]
GH103
  E4U80_06125 [QKA73446.1]
GH104
  E4U80_16265 [QKA75227.1]
GH127
  E4U80_01150 [QKA72539.1]
GH186
  E4U80_17265 (MdoG) [QKA77527.1]
  E4U80_13300 [QKA74718.1]
GHnc
  E4U80_05330 [QKA73302.1]
  E4U80_00535 (EtgA) [QKA72424.1]
  E4U80_01185 [QKA72545.1]
  E4U80_17025 (YceG) [QKA75362.1]
GT1
  E4U80_17540 [QKA75452.1]
GT2
  E4U80_01410 (BcsA) [QKA72587.1]
  E4U80_08355 (ArnC) [QKA73849.1]
  E4U80_09790 (WcaA) [QKA74109.1]
  E4U80_09895 [QKA74129.1]
  E4U80_18060 (PgaC) [QKA75540.1]
  E4U80_17260 (MdoH) [QKA75407.1]
  E4U80_00950 (WaaH) [QKA72501.1]
  E4U80_09810 (WcaE) [QKA74113.1]
  E4U80_01825 [QKA72663.1]
  E4U80_09885 [QKA74127.1]
GT4
  E4U80_09835 (WcaI) [QKA74117.1]
  E4U80_09910 [QKA74132.1]
  E4U80_00885 [QKA72488.1]
  E4U80_00910 [QKA72493.1]
  E4U80_28825 [QKA77696.1]
  E4U80_09865 (WcaL) [QKA74123.1]
GT5
  E4U80_02115 (GlgA) [QKA72721.1]
GT8
  E4U80_00905 [QKA72492.1]
  E4U80_00895 (WaaO) [QKA72490.1]
GT9
  E4U80_00880 (RfaQ) [QKA72487.1]
  E4U80_00925 (RfaF) [QKA72496.1]
  E4U80_00920 (RfaC) [QKA72495.1]
GT19
  E4U80_23955 (LpxB) [QKA76589.1]
GT20
  E4U80_11170 (OtsA) [QKA74337.1]
GT26
  E4U80_27995 (RffM) [QKA77315.1]
GT28
  E4U80_24400 (MurG) [QKA76674.1]
GT30
  E4U80_00875 [QKA72486.1]
GT35
  E4U80_02190 (MalP) [QKA72736.1]
  E4U80_02120 [QKA72722.1]
GT44
  E4U80_28660 (ToxB) [QKA77676.1]
  E4U80_04545 (fragment) [QKA73170.1]
  E4U80_04550 [QKA73171.1]
GT51
  E4U80_24115 (MrcB) [QKA76619.1]
  E4U80_07070 (PbpC) [QKA73611.1]
  E4U80_02295 (MrcA) [QKA72757.1]
  E4U80_03105 (MtgA) [QKA72907.1]
GT56
  E4U80_28005 (RffT) [QKA77317.1]
GT83
  E4U80_08340 (ArnT) [QKA73846.1]
GT119
  E4U80_21490 (MrdB) [QKA76141.1]
  E4U80_24405 (FtsW) [QKA76675.1]
GT120
  E4U80_28000 (WzyE) [QKA77316.1]
GT121
  E4U80_00915 (RfaL) [QKA72494.1]
GTnc
  E4U80_21870 (NrfB) [QKA76212.1]
  E4U80_09800 (WcaC) [QKA74111.1]
  E4U80_20510 (Nleb2) [QKA75974.1]
  E4U80_04565 (NleB) [QKA73173.1]
CE4+GH153
  E4U80_18055 (PgaB) [QKA75539.1]
CE8
  E4U80_20760 [QKA76019.1]
CE9
  E4U80_21300 (NagA) [QKA76114.1]
  E4U80_03485 (NagA) [QKA72976.1]
CE11
  E4U80_24370 (LpxC) [QKA76668.1]
CBM34+GH13
  E4U80_22605 (MalZ) [QKA76352.1]
CBM48+GH13
  E4U80_02105 (GlgX) [QKA72719.1]
  E4U80_02100 (GlgB) [QKA72718.1]
CBM50
  E4U80_05190 [QKA73281.1]
  E4U80_05930 (NlpD) [QKA73410.1]
  E4U80_11365 (MepM) [QKA74372.1]
  E4U80_06320 (KbP) [QKA73479.1]